Pathway: Aminobenzoate degradation - Flavobacterium album
KEGG pathway falb00627
Organism: Flavobacterium album (Prokaryotes > Bacteria > Bacteroidota > Flavobacterium)
Derived from the reference map by orthology, which does not show that the pathway is active here.
Class: Metabolism > Xenobiotics biodegradation and metabolism

Reactions:
  Anthranilate => Anthraniloyl-CoA. ATP + Anthranilate + CoA <=> AMP + Diphosphate + Anthraniloyl-CoA (R00982, EC 6.2.1.32). Catalysed by 2-aminobenzoate-CoA ligase: HYN59_11920.
  Anthraniloyl-CoA => 2-Amino-5-oxocyclohex-1-enecarbonyl-CoA. Anthraniloyl-CoA + Oxygen + 2 NADH + 2 H+ <=> 2-Amino-5-oxocyclohex-1-enecarbonyl-CoA + H2O + 2 NAD+ (R03998, EC 1.14.13.40). Catalysed by anthraniloyl-CoA monooxygenase: HYN59_11925.
  Anthraniloyl-CoA => 2-Amino-5-oxocyclohex-1-enecarbonyl-CoA. Anthraniloyl-CoA + Oxygen + 2 NADPH + 2 H+ <=> 2-Amino-5-oxocyclohex-1-enecarbonyl-CoA + H2O + 2 NADP+ (R03999, EC 1.14.13.40). Catalysed by anthraniloyl-CoA monooxygenase: HYN59_11925.
  Benzonitrile => Benzoate. Benzonitrile + 2 H2O <=> Benzoate + Ammonia (R05591, EC 3.5.5.1). Catalysed by nitrilase: HYN59_11910.
